Pathway: Fluorobenzoate degradation - Kocuria rosea
KEGG pathway krs00364
Organism: Kocuria rosea (Prokaryotes > Bacteria > Actinomycetota > Kocuria)
Projected from a reference pathway through KEGG orthologs, so not all of it need apply to this organism.
Class: Metabolism > Xenobiotics biodegradation and metabolism

[Reactions]
  2-Bromomaleylacetate => 2-Maleylacetate. 2-Bromomaleylacetate + NADH + H+ <=> 2-Maleylacetate + NAD+ + Bromide (R07781, EC 1.3.1.32). Catalysed by maleylacetate reductase: EQG70_02220.
  2-Fluorobenzoate => 2-Fluorocyclohexadiene-cis,cis-1,2-diol-1-carboxylate. 2-Fluorobenzoate + NADH + H+ + Oxygen <=> 2-Fluorocyclohexadiene-cis,cis-1,2-diol-1-carboxylate + NAD+ (R08100, EC 1.14.12.10). Catalysed by benzoate/toluate 1,2-dioxygenase subunit alpha: benA (EQG70_04360); benzoate/toluate 1,2-dioxygenase subunit beta: benB (EQG70_04355); benzoate/toluate 1,2-dioxygenase reductase component: EQG70_04350.
  2-Fluorobenzoate => 6-Fluorocyclohexadiene-cis,cis-1,2-diol-1-carboxylate. 2-Fluorobenzoate + NADH + H+ + Oxygen <=> 6-Fluorocyclohexadiene-cis,cis-1,2-diol-1-carboxylate + NAD+ (R08101, EC 1.14.12.10). Catalysed by benzoate/toluate 1,2-dioxygenase subunit alpha: benA; benzoate/toluate 1,2-dioxygenase subunit beta: benB; benzoate/toluate 1,2-dioxygenase reductase component: EQG70_04350.
  3-Fluorocatechol => 2-Fluoro-cis,cis-muconate. 3-Fluorocatechol + Oxygen <=> 2-Fluoro-cis,cis-muconate (R08114, EC 1.13.11.1). Catalysed by catechol 1,2-dioxygenase: catA (EQG70_04365).
  5-Fluoromuconolactone => 2-Maleylacetate. 5-Fluoromuconolactone + H2O <=> 2-Maleylacetate + Hydrofluoric acid (R08120, EC 3.1.1.45). Catalysed by carboxymethylenebutenolidase: EQG70_02505, EQG70_17490.
  4-Fluorocatechol => 3-Fluoro-cis,cis-muconate. 4-Fluorocatechol + Oxygen <=> 3-Fluoro-cis,cis-muconate (R08115, EC 1.13.11.1). Catalysed by catechol 1,2-dioxygenase: catA.
  4-Fluoromuconolactone => 2-Maleylacetate. 4-Fluoromuconolactone + H2O <=> 2-Maleylacetate + Hydrofluoric acid (R08121, EC 3.1.1.45). Catalysed by carboxymethylenebutenolidase: EQG70_02505, EQG70_17490.
  3-Fluorobenzoate => 3-Fluorocyclohexadiene-cis,cis-1,2-diol-1-carboxylate. 3-Fluorobenzoate + NADH + Oxygen + H+ <=> 3-Fluorocyclohexadiene-cis,cis-1,2-diol-1-carboxylate + NAD+ (R08108, EC 1.14.12.10). Catalysed by benzoate/toluate 1,2-dioxygenase subunit alpha: benA; benzoate/toluate 1,2-dioxygenase subunit beta: benB; benzoate/toluate 1,2-dioxygenase reductase component: EQG70_04350.
  3-Fluorocyclohexadiene-cis,cis-1,2-diol-1-carboxylate => 3-Fluorocatechol. 3-Fluorocyclohexadiene-cis,cis-1,2-diol-1-carboxylate + NAD+ <=> 3-Fluorocatechol + NADH + CO2 + H+ (R08111, EC 1.3.1.25). Catalysed by dihydroxycyclohexadiene carboxylate dehydrogenase: EQG70_04345.
  3-Fluorobenzoate => 5-Fluorocyclohexadiene-cis,cis-1,2-diol-1-carboxylate. 3-Fluorobenzoate + NADH + H+ + Oxygen <=> 5-Fluorocyclohexadiene-cis,cis-1,2-diol-1-carboxylate + NAD+ (R08109, EC 1.14.12.10). Catalysed by benzoate/toluate 1,2-dioxygenase subunit alpha: benA; benzoate/toluate 1,2-dioxygenase subunit beta: benB; benzoate/toluate 1,2-dioxygenase reductase component: EQG70_04350.
  5-Fluorocyclohexadiene-cis,cis-1,2-diol-1-carboxylate => 4-Fluorocatechol. 5-Fluorocyclohexadiene-cis,cis-1,2-diol-1-carboxylate + NAD+ <=> 4-Fluorocatechol + NADH + CO2 + H+ (R08112, EC 1.3.1.25). Catalysed by dihydroxycyclohexadiene carboxylate dehydrogenase: EQG70_04345.
  4-Fluorobenzoate => 4-Fluorocyclohexadiene-cis,cis-1,2-diol-1-carboxylate. 4-Fluorobenzoate + NADH + H+ + Oxygen <=> 4-Fluorocyclohexadiene-cis,cis-1,2-diol-1-carboxylate + NAD+ (R08110, EC 1.14.12.10). Catalysed by benzoate/toluate 1,2-dioxygenase subunit alpha: benA; benzoate/toluate 1,2-dioxygenase subunit beta: benB; benzoate/toluate 1,2-dioxygenase reductase component: EQG70_04350.
  4-Fluorocyclohexadiene-cis,cis-1,2-diol-1-carboxylate => 4-Fluorocatechol. 4-Fluorocyclohexadiene-cis,cis-1,2-diol-1-carboxylate + NAD+ <=> 4-Fluorocatechol + NADH + CO2 + H+ (R08113, EC 1.3.1.25). Catalysed by dihydroxycyclohexadiene carboxylate dehydrogenase: EQG70_04345.
